IMP biosynthesis via de novo pathway in Agrococcus casei LMG 22410

Class: Purine metabolism. Proteins placed by automatic annotation (unreviewed entries).

Sub-pathway: IMP from 5-formamido-1-(5-phospho-D-ribosyl)imidazole-4-carboxamide
Step 1 of 1: IMP cyclohydrolase (EC 3.5.4.10); phosphoribosylaminoimidazolecarboxamide formyltransferase (EC 2.1.2.3). Genes: purH (CZ674_11130, A0A1R4GE11)
  IMP + H2O = 5-formamido-1-(5-phospho-D-ribosyl)imidazole-4-carboxamide [RHEA:18445]
  (6R)-10-formyltetrahydrofolate + 5-amino-1-(5-phospho-beta-D-ribosyl)imidazole-4-carboxamide = 5-formamido-1-(5-phospho-D-ribosyl)imidazole-4-carboxamide + (6S)-5,6,7,8-tetrahydrofolate [RHEA:22192]

Sub-pathway: N(1)-(5-phospho-D-ribosyl)glycinamide from 5-phospho-alpha-D-ribose 1-diphosphate
Step 1 of 2: amidophosphoribosyltransferase (EC 2.4.2.14). Genes: purF (CZ674_09720, A0A1R4G849)
  5-phospho-beta-D-ribosylamine + L-glutamate + diphosphate = 5-phospho-alpha-D-ribose 1-diphosphate + L-glutamine + H2O [RHEA:14905]
Step 2 of 2: phosphoribosylamine--glycine ligase (EC 6.3.4.13). Genes: purD (CZ674_01490, A0A1R4EXR6)
  5-phospho-beta-D-ribosylamine + glycine + ATP = N(1)-(5-phospho-beta-D-ribosyl)glycinamide + ADP + phosphate + H(+) [RHEA:17453]

Sub-pathway: N(2)-formyl-N(1)-(5-phospho-D-ribosyl)glycinamide from N(1)-(5-phospho-D-ribosyl)glycinamide (10-formyl THF route)
Step 1 of 1: phosphoribosylglycinamide formyltransferase 1 (EC 2.1.2.2). Genes: purN (CZ674_11135, A0A1R4GDU8)
  N(1)-(5-phospho-beta-D-ribosyl)glycinamide + (6R)-10-formyltetrahydrofolate = N(2)-formyl-N(1)-(5-phospho-beta-D-ribosyl)glycinamide + (6S)-5,6,7,8-tetrahydrofolate + H(+) [RHEA:15053]

Sub-pathway: 5-amino-1-(5-phospho-D-ribosyl)imidazole from N(2)-formyl-N(1)-(5-phospho-D-ribosyl)glycinamide
Step 1 of 2: phosphoribosylformylglycinamidine synthase (EC 6.3.5.3). Genes: purS (CZ674_01475, A0A1R4EXN6), purL (CZ674_07595, A0A1R4FZA6)
  N(2)-formyl-N(1)-(5-phospho-beta-D-ribosyl)glycinamide + L-glutamine + ATP + H2O = 2-formamido-N(1)-(5-O-phospho-beta-D-ribosyl)acetamidine + L-glutamate + ADP + phosphate + H(+) [RHEA:17129]
Step 1 of 2: phosphoribosylformylglycinamidine synthase (EC 6.3.5.3); glutaminase (EC 3.5.1.2). Genes: purQ (CZ674_01470, A0A1R4EXM6)
  N(2)-formyl-N(1)-(5-phospho-beta-D-ribosyl)glycinamide + L-glutamine + ATP + H2O = 2-formamido-N(1)-(5-O-phospho-beta-D-ribosyl)acetamidine + L-glutamate + ADP + phosphate + H(+) [RHEA:17129]
  L-glutamine + H2O = L-glutamate + NH4(+) [RHEA:15889]
Step 2 of 2: phosphoribosylformylglycinamidine cyclo-ligase (EC 6.3.3.1). Genes: purM (CZ674_09740, A0A1R4G832)
  2-formamido-N(1)-(5-O-phospho-beta-D-ribosyl)acetamidine + ATP = 5-amino-1-(5-phospho-beta-D-ribosyl)imidazole + ADP + phosphate + H(+) [RHEA:23032]

Sub-pathway: 5-amino-1-(5-phospho-D-ribosyl)imidazole-4-carboxylate from 5-amino-1-(5-phospho-D-ribosyl)imidazole (N5-CAIR route)
Step 1 of 2: 5-(carboxyamino)imidazole ribonucleotide synthase (EC 6.3.4.18). Genes: purK (CZ674_04120, A0A1R4FE24)
  5-amino-1-(5-phospho-beta-D-ribosyl)imidazole + hydrogencarbonate + ATP = 5-carboxyamino-1-(5-phospho-D-ribosyl)imidazole + ADP + phosphate + 2 H(+) [RHEA:19317]
Step 2 of 2: 5-(carboxyamino)imidazole ribonucleotide mutase (EC 5.4.99.18). Genes: purE (CZ674_04125, A0A1R4FE66)
  5-carboxyamino-1-(5-phospho-D-ribosyl)imidazole + H(+) = 5-amino-1-(5-phospho-D-ribosyl)imidazole-4-carboxylate [RHEA:13193]

Sub-pathway: 5-amino-1-(5-phospho-D-ribosyl)imidazole-4-carboxamide from 5-amino-1-(5-phospho-D-ribosyl)imidazole-4-carboxylate
Step 1 of 2: phosphoribosylaminoimidazolesuccinocarboxamide synthase (EC 6.3.2.6). Genes: purC (CZ674_01485, A0A1R4EXQ6)
  5-amino-1-(5-phospho-D-ribosyl)imidazole-4-carboxylate + L-aspartate + ATP = (2S)-2-[5-amino-1-(5-phospho-beta-D-ribosyl)imidazole-4-carboxamido]succinate + ADP + phosphate + 2 H(+) [RHEA:22628]

Sub-pathway: formate from 10-formyl-5,6,7,8-tetrahydrofolate
Step 1 of 1: formyltetrahydrofolate deformylase (EC 3.5.1.10). Genes: purU (CZ674_04150, A0A1R4FE64)
  (6R)-10-formyltetrahydrofolate + H2O = (6S)-5,6,7,8-tetrahydrofolate + formate + H(+) [RHEA:19833]
